Porphyrin and chlorophyll metabolism in Cupriavidus pinatubonensis (strain JMP134 / LMG 1197)
Subsystem of Path2Models BMID000000141901, a genome-scale metabolic model of Cupriavidus pinatubonensis (strain JMP134 / LMG 1197). It holds 34 reactions and 58 genes.
The model assigns no subsystems; reactions are grouped by the KEGG pathway of their KEGG reaction, so a group may be only a fragment of its pathway. Arrows are two-way because the pipeline did not curate directions.

reaction | equation | compartment | EC | gene rule | PMID
protoheme IX farnesyltransferase | H2O + heme b + Farnesyl diphosphate <=> diphosphate(3-) + ferroheme o | intracellular | 2.5.1.- | Reut_A0323 or MetaCyc_GIW3_324_MONOMER | -
R07412 | ferroheme o <=> heme a | intracellular | - | Reut_A0322 | -
L-glutamate:tRNA(Glu) ligase (AMP-forming) | ATP + L-glutamate + tRNA(Glu) <=> diphosphate(3-) + AMP + L-glutamyl-tRNA(Glu) | intracellular | 6.1.1.17, 6.1.1.24 | Reut_A2123 or MetaCyc_GIW3_907_MONOMER or MetaCyc_GIW3_2153_MONOMER | -
L-glutamate-semialdehyde: NADP+ oxidoreductase(L-glutamyl-tRNA(Glu)-forming) | H(+) + NADPH + L-glutamyl-tRNA(Glu) <=> (S)-4-amino-5-oxopentanoic acid zwitterion + NADP(+) + tRNA(Glu) | intracellular | 1.2.1.70 | Reut_A3043 or MetaCyc_GIW3_3096_MONOMER | -
(S)-4-Amino-5-oxopentanoate 4,5-aminomutase | 5-aminolevulinate <=> (S)-4-amino-5-oxopentanoic acid zwitterion | intracellular | 5.4.3.8 | Reut_A2625 or MetaCyc_GIW3_2671_MONOMER | -
R05222 | H(+) + GTP + adenosylcobinamide phosphate(1-) <=> diphosphate(3-) + adenosylcobinamide-GDP | intracellular | 2.7.7.62 | Reut_A0664 or MetaCyc_GIW3_668_MONOMER | -
R05223 | H(+) + GMP(3-) + adenosylcobalamin <=> adenosylcobinamide-GDP + alpha-ribazole | intracellular | 2.7.8.26 | Reut_A0659 or MetaCyc_GIW3_663_MONOMER | -
R04594 | alpha-ribazole + phosphate <=> alpha-ribazole 5'-phosphate(2-) + H2O | intracellular | 3.1.3.73 | Reut_A0660 | -
Nicotinate-nucleotide:dimethylbenzimidazole phospho-D-ribosyltransferase | H(+) + alpha-ribazole 5'-phosphate(2-) + nicotinate <=> 5,6-dimethylbenzimidazole + nicotinate beta-D-ribonucleotide | intracellular | 2.4.2.21 | Reut_A0658 or MetaCyc_GIW3_662_MONOMER | -
protoheme ferro-lyase (protoporphyrin-forming) | 2 H(+) + heme b <=> Fe(2+) + Protoporphyrin | intracellular | 4.99.1.1 | Reut_A1037 or MetaCyc_GIW3_1045_MONOMER | -
protoporphyrinogen-IX:oxygen oxidoreductase | 3 hydrogen peroxide + Protoporphyrin <=> protoporphyrinogen(2-) + 3 dioxygen | intracellular | 1.3.3.4 | - | -
Coproporphyrinogen:oxygen oxidoreductase(decarboxylating) | 2 H(+) + dioxygen + coproporphyrinogen III(4-) <=> 2 CO(2) + 2 H2O + protoporphyrinogen(2-) | intracellular | 1.3.3.3 | Reut_A2524 or Reut_A2479 or Reut_A3323 or MetaCyc_GIW3_2568_MONOMER | -
coproporphyrinogen-III:S-adenosyl-L-methionine oxidoreductase(decarboxylating) | 2 CO(2) + 2 5'-deoxyadenosine + protoporphyrinogen(2-) + 2 L-methionine zwitterion <=> 2 S-adenosyl-L-methionine + coproporphyrinogen III(4-) | intracellular | 1.3.99.22 | Reut_A2479 or Reut_A3323 or Reut_A2524 or MetaCyc_GIW3_2522_MONOMER or MetaCyc_GIW3_3388_MONOMER | -
S-adenosyl-L-methionine:uroporphyrin-III C-methyltransferase | H(+) + 2 S-adenosyl-L-homocysteine + dihydrosirohydrochlorin <=> 2 S-adenosyl-L-methionine + uroporphyrinogen III(8-) | intracellular | 2.1.1.107 | Reut_A0701 or Reut_A2691 or Reut_B5019 | -
S-adenosyl-L-methionine:precorrin-4 C11 methyltransferase | H(+) + precorrin-5(8-) + S-adenosyl-L-homocysteine <=> precorrin-4(8-) + S-adenosyl-L-methionine | intracellular | 2.1.1.133 | MetaCyc_GIW3_5096_MONOMER | -
Uroporphyrinogen-III carboxy-lyase | 4 H(+) + uroporphyrinogen III(8-) <=> 4 CO(2) + coproporphyrinogen III(4-) | intracellular | 4.1.1.37 | Reut_A3342 or Reut_B5441 or MetaCyc_GIW3_5518_MONOMER or MetaCyc_GIW3_3407_MONOMER | -
Uroporphyrinogen I carboxy-lyase | 4 H(+) + uroporphyrinogen I <=> 4 CO(2) + coproporphyrinogen I | intracellular | 4.1.1.37 | Reut_A3342 or Reut_B5441 or MetaCyc_GIW3_5518_MONOMER or MetaCyc_GIW3_3407_MONOMER | -
L-threonine-O-3-phosphate carboxy-lyase | H(+) + O-phosphonato-L-threonine(2-) <=> CO(2) + (R)-1-ammoniopropan-2-yl phosphate(1-) | intracellular | 4.1.1.81 | MetaCyc_GIW3_666_MONOMER or MetaCyc_GIW3_910_MONOMER | -
adenosylcobyric acid:(R)-1-aminopropan-2-yl phosphate ligase | H(+) + ADP + adenosylcobinamide phosphate(1-) + phosphate <=> (R)-1-ammoniopropan-2-yl phosphate(1-) + ATP + adenosylcobyrate | intracellular | 6.3.1.10 | Reut_A0662 or Reut_A0663 or Reut_A0903 or MetaCyc_GIW3_667_MONOMER | -
R05225 | 4 H(+) + 4 ADP + adenosylcobyrate + 4 L-glutamate + 4 phosphate <=> adenosylcob(III)yrinate a,c-diamide + 4 H2O + 4 ATP + 4 L-glutamine zwitterion | intracellular | 6.3.5.10 | Reut_A0665 or MetaCyc_GIW3_669_MONOMER | -
ATP:cob(I)yrinic acid-a,c-diamide Cobeta-adenosyltransferase | H(+) + ATP + Cob(I)yrinate a,c diamide <=> adenosylcob(III)yrinate a,c-diamide + triphosphate(4-) | intracellular | 2.5.1.17 | Reut_A0657 or Reut_A2786 | -
ATP:cobinamide Cobeta-adenosyltransferase | H(+) + cob(I)inamide + ATP <=> triphosphate(4-) + adenosylcobinamide | intracellular | 2.5.1.17 | Reut_A0657 or Reut_A2786 or MetaCyc_GIW3_2833_MONOMER or MetaCyc_GIW3_661_MONOMER | -
R05221 | H(+) + ADP + adenosylcobinamide phosphate(1-) <=> ATP + adenosylcobinamide | intracellular | 2.7.1.156 | Reut_A0664 | -
R06558 | H(+) + GTP + adenosylcobinamide <=> H(+) + GDP(2-) + adenosylcobinamide phosphate(1-) | intracellular | 2.7.1.156 | Reut_A0664 | -
adenosylcobyric acid:(R)-1-aminopropan-2-ol ligase (ADP-forming) | H(+) + adenosylcobinamide + ADP + phosphate <=> (2R)-2-hydroxypropylammonium + ATP + adenosylcobyrate | intracellular | 6.3.1.10 | Reut_A0662 or Reut_A0663 or Reut_A0903 | -
adenosylcobinamide amidohydrolase | H2O + adenosylcobinamide <=> (2R)-2-hydroxypropylammonium + adenosylcobyrate | intracellular | 3.5.1.90 | Reut_A0662 or Reut_A0663 or Reut_A0903 | -
ATP:cob(I)alamin Co-beta-adenosyltransferase | H(+) + ATP + cob(I)alamin <=> triphosphate(4-) + adenosylcobalamin | intracellular | 2.5.1.17 | MetaCyc_GIW3_2833_MONOMER or MetaCyc_GIW3_661_MONOMER | -
R05224 | 2 H2O + 2 ATP + 2 L-glutamine zwitterion + hydrogenobyrinate <=> 2 H(+) + 2 ADP + 2 L-glutamate + 2 phosphate + hydrogenobyrinate a,c-diamide | intracellular | 6.3.5.9 | MetaCyc_GIW3_6531_MONOMER or MetaCyc_GIW3_6248_MONOMER or MetaCyc_GIW3_4571_MONOMER or MetaCyc_GIW3_5420_MONOMER or MetaCyc_GIW3_680_MONOMER | -
hydrogenobyrinic-acid-a,c-diamide:cobalt cobalt-ligase (ADP-forming) | H2O + ATP + Co(2+) + hydrogenobyrinate a,c-diamide <=> 3 H(+) + ADP + phosphate + cob(II)yrinic acid a,c diamide(4-) | intracellular | 6.6.1.2 | Reut_B3755 or Reut_B3756 or MetaCyc_GIW3_3829_MONOMER or MetaCyc_GIW3_3830_MONOMER | -
Hydroxymethylbilane hydro-lyase(cyclizing) | H2O + uroporphyrinogen III(8-) <=> preuroporphyrinogen(8-) | intracellular | 4.2.1.75 | Reut_A0701 | -
porphobilinogen:(4-[2-carboxyethyl]-3-[carboxymethyl]pyrrol-2-yl)methyltransferase (hydrolysing) | H2O + 4 porphobilinogen(1-) <=> 4 NH4(+) + preuroporphyrinogen(8-) | intracellular | 2.5.1.61, 4.2.1.24, 4.3.1.8 | Reut_A0700 | -
5-aminolevulinate hydro-lyase (adding 5-aminolevulinate and cyclizing; porphobilinogen-forming) | H(+) + 2 H2O + porphobilinogen(1-) <=> 2 5-aminolevulinate | intracellular | 4.2.1.24 | Reut_A3149 or MetaCyc_GIW3_3203_MONOMER | -
sirohydrochlorin cobalt-lyase | H(+) + cobalt-sirohydrochlorin <=> Co(2+) + sirohydrochlorin | intracellular | 4.99.1.3 | Reut_A2686 | -
Precorrin 8X 11,12-methylmutase | H(+) + precorrin-8X(7-) <=> hydrogenobyrinate | intracellular | 5.4.1.2 | - | -

Genes: Reut_A2479, Reut_A3323, Reut_A2524, MetaCyc_GIW3_2522_MONOMER, MetaCyc_GIW3_3388_MONOMER, MetaCyc_GIW3_2568_MONOMER, Reut_A0323, MetaCyc_GIW3_324_MONOMER, Reut_A1037, MetaCyc_GIW3_1045_MONOMER, Reut_A3342, Reut_B5441, MetaCyc_GIW3_5518_MONOMER, MetaCyc_GIW3_3407_MONOMER, Reut_A0701, Reut_A2691, Reut_B5019, Reut_A0700, Reut_A3149, MetaCyc_GIW3_3203_MONOMER, Reut_A2625, MetaCyc_GIW3_2671_MONOMER, Reut_A3043, MetaCyc_GIW3_3096_MONOMER, Reut_A2123, MetaCyc_GIW3_907_MONOMER, MetaCyc_GIW3_2153_MONOMER, Reut_A2686, Reut_B3755, Reut_B3756, MetaCyc_GIW3_3829_MONOMER, MetaCyc_GIW3_3830_MONOMER, Reut_A0657, Reut_A2786, Reut_A0665, MetaCyc_GIW3_669_MONOMER, MetaCyc_GIW3_2833_MONOMER, MetaCyc_GIW3_661_MONOMER, Reut_A0664, MetaCyc_GIW3_668_MONOMER, Reut_A0659, MetaCyc_GIW3_663_MONOMER, Reut_A0660, Reut_A0658, MetaCyc_GIW3_662_MONOMER, Reut_A0322, Reut_A0662, Reut_A0663, Reut_A0903, MetaCyc_GIW3_667_MONOMER, MetaCyc_GIW3_5096_MONOMER, MetaCyc_GIW3_666_MONOMER, MetaCyc_GIW3_910_MONOMER, MetaCyc_GIW3_6531_MONOMER, MetaCyc_GIW3_6248_MONOMER, MetaCyc_GIW3_4571_MONOMER, MetaCyc_GIW3_5420_MONOMER, MetaCyc_GIW3_680_MONOMER